Steroid degradation - Bacillus anthracis H9401
KEGG pathway bax00984
Organism: Bacillus anthracis H9401 (Prokaryotes > Bacteria > Bacilli > Bacillus)
The steps and any description are KEGG's general ones. This genome's genes are matched to them by orthology.
Class: Metabolism > Xenobiotics biodegradation and metabolism

## Reactions
- 3-[(3aS,4S,5R,7aS)-5-Hydroxy-7a-methyl-1-oxooctahydro-1H-inden-4-yl]-3-oxopropanoyl-CoA => Acetyl-CoA + (3aS,4S,5R,7aS)-5-Hydroxy-7a-methyl-1-oxooctahydro-1H-indene-4-carboxyl-CoA. 3-[(3aS,4S,5R,7aS)-5-Hydroxy-7a-methyl-1-oxooctahydro-1H-inden-4-yl]-3-oxopropanoyl-CoA + CoA <=> (3aS,4S,5R,7aS)-5-Hydroxy-7a-methyl-1-oxooctahydro-1H-indene-4-carboxyl-CoA + Acetyl-CoA (R13479, EC 2.3.1.16). Catalysed by acetyl-CoA acyltransferase: H9401_5007.
- 9-Carboxy-6-methyl-3,7-dioxononanoyl-CoA => Acetyl-CoA + 7-Carboxy-4-methyl-5-oxoheptanoyl-CoA. 9-Carboxy-6-methyl-3,7-dioxononanoyl-CoA + CoA <=> 7-Carboxy-4-methyl-5-oxoheptanoyl-CoA + Acetyl-CoA (R13483, EC 2.3.1.16). Catalysed by acetyl-CoA acyltransferase: H9401_5007.
- 3,24-Dioxocholest-4-en-26-oyl-CoA => Propanoyl-CoA + 3-Oxochol-4-en-24-oyl-CoA. 3,24-Dioxocholest-4-en-26-oyl-CoA + CoA <=> 3-Oxochol-4-en-24-oyl-CoA + Propanoyl-CoA (R13467, EC 2.3.1.16). Catalysed by acetyl-CoA acyltransferase: H9401_5007.
- 3,22-Dioxochol-4-en-24-oyl-CoA => Acetyl-CoA + 3-Oxopregnene-20-carboxyl-CoA. 3,22-Dioxochol-4-en-24-oyl-CoA + CoA <=> 3-Oxopregnene-20-carboxyl-CoA + Acetyl-CoA (R13471, EC 2.3.1.16). Catalysed by acetyl-CoA acyltransferase: H9401_5007.
